GMP biosynthesis in Gordonia lacunae

Class: Purine metabolism. Proteins placed by automatic annotation (unreviewed entries).

Sub-pathway: GMP from XMP (L-Gln route)
Step 1 of 1: GMP synthase (glutamine-hydrolyzing) (EC 6.3.5.2). Genes: guaA (CA982_12210, A0A243Q9U9)
  XMP + L-glutamine + ATP + H2O = GMP + L-glutamate + AMP + diphosphate + 2 H(+) [RHEA:11680]
